A KEGG organism pathway
Organism: Anoplophora glabripennis (Asian longhorned beetle) (Eukaryotes > Animals > Insects > Coleoptera)
Derived from the reference map by orthology, which does not show that the pathway is active here.

Reaction sequence 1 (genes listed for only part of it):
1) D-Glucose 1-phosphate => UDP-glucose. UTP + D-Glucose 1-phosphate <=> Diphosphate + UDP-glucose (R00289, EC 2.7.7.9). Catalysed by UTP--glucose-1-phosphate uridylyltransferase: 108914349.
2) UDP-glucose => UDP-glucuronate. UDP-glucose + H2O + 2 NAD+ <=> UDP-glucuronate + 2 NADH + 2 H+ (R00286, EC 1.1.1.22). Catalysed by UDPglucose 6-dehydrogenase: 108915237, 108915240.
3) UDP-glucuronate <=> beta-D-Glucuronoside. UDP-glucuronate + ROH <=> UDP + beta-D-Glucuronoside (R01383, EC 2.4.1.17). Catalysed by glucuronosyltransferase: 108903708, 108903709, 108903714, 108903715, 108903721, 108903724, 108903727, 108903805, 108903806, 108905935, 108906856, 108906860, 108907632, 108909034, 108909037, 108909414, 108910180, 108910194, 108910195, 108910271, 108910272, 108910273, 108912119, 108912611, 108912612, 108912726, 108912727, 108912728, 108912729.
4) beta-D-Glucuronoside => D-Glucuronate. H2O + beta-D-Glucuronoside <=> D-Glucuronate + Alcohol (R01478, EC 3.2.1.31). Catalysed by beta-glucuronidase: 108910686, 108910687, 108910688, 108910689.
5) D-Glucuronate <=> L-Gulonate. L-Gulonate + NADP+ <=> D-Glucuronate + NADPH + H+ (R01481, EC 1.1.1.2). Catalysed by alcohol dehydrogenase (NADP+): 108904590, 108911709, 108914609, 108917639, 108917640, 108917641, 108917663, 108917680, 108917681, 108917682, 108917683, 108917689, 108917690, 108917691, 111691302, 111691720, 111691739.
6) L-Gulonate <=> L-Gulono-1,4-lactone. L-Gulono-1,4-lactone + H2O <=> L-Gulonate (R02933, EC 3.1.1.17). Catalysed by gluconolactonase: 108909478, 108909495, 108917672, 111692805.
7) L-Gulono-1,4-lactone => Ascorbate. Reaction R03184 then R00647 or R10053. No gene is listed for this step.

Further reactions:
* myo-Inositol => D-Glucuronate. myo-Inositol + Oxygen <=> D-Glucuronate + H2O (R01184, EC 1.13.99.1). Catalysed by inositol oxygenase: 108904496.
* UDP-glucuronate => D-Glucuronate. UDP-glucuronate + H2O <=> UDP + D-Glucuronate (R08615, EC 2.4.1.17). Catalysed by glucuronosyltransferase: 108903708, 108903709, 108903714, 108903715, 108903721, 108903724, 108903727, 108903805, 108903806, 108905935, 108906856, 108906860, 108907632, 108909034, 108909037, 108909414, 108910180, 108910194, 108910195, 108910271, 108910272, 108910273, 108912119, 108912611, 108912612, 108912726, 108912727, 108912728, 108912729.
* D-Glucuronolactone <=> D-Glucarate. D-Glucuronolactone + NAD+ + 2 H2O <=> D-Glucarate + NADH + H+ (R02957, EC 1.2.1.3). Catalysed by aldehyde dehydrogenase (NAD+): 108906878, 108907702, 108907704, 108917895; aldehyde dehydrogenase family 7 member A1: Aldh7A1 (108903200).
* 2,5-Dioxopentanoate <=> 2-Oxoglutarate. 2,5-Dioxopentanoate + NADP+ + H2O <=> 2-Oxoglutarate + NADPH + H+ (R00264, EC 1.2.1.3). Catalysed by aldehyde dehydrogenase (NAD+): 108906878, 108907702, 108907704, 108917895.

This pathway is Ascorbate and aldarate metabolism - Anoplophora glabripennis (Asian longhorned beetle).
KEGG pathway agb00053
Class: Metabolism > Carbohydrate metabolism
